MapMan bin: Amino acid metabolism > degradation > aromatic amino acid > tyrosine > tyrosine aminotransferase (TAT)
Species: Miscanthus sinensis
Database: MapMan bin assignment (PLAZA 5.0)
Identifier: 4.2.8.4.1
Parent bin: Amino acid metabolism > degradation > aromatic amino acid > tyrosine

Genes assigned to this bin (13):
Misin05G180300, Misin09G194100, Misin08G126900, Misin10G130600, MisinT106500, MisinT157700, Misin10G168300, Misin03G002900, Misin09G153400, Misin03G002600, Misin10G130700, Misin07G334600, Misin09G153300
